Glycerophospholipid metabolism - Acinetobacter tandoii
KEGG pathway atn00564
Organism: Acinetobacter tandoii (Prokaryotes > Bacteria > other Gammaproteobacteria > Acinetobacter)
Genes are placed on KEGG's reference pathway by orthology. The organism may not use every step.
Class: Metabolism > Lipid metabolism

Phosphatidylethanolamine (PE) biosynthesis, PA => PS => PE (module M00093, complete in this genome):
1) Phosphatidate => CDP-diacylglycerol. CTP + Phosphatidate <=> Diphosphate + CDP-diacylglycerol (R01799, EC 2.7.7.41). Catalysed by phosphatidate cytidylyltransferase: FM020_08615, FM020_09115.
2) CDP-diacylglycerol => Phosphatidylserine. CDP-diacylglycerol + L-Serine <=> CMP + Phosphatidylserine (R01800, EC 2.7.8.8). Catalysed by CDP-diacylglycerol---serine O-phosphatidyltransferase: pssA (FM020_01395).
3) Phosphatidylserine => Phosphatidylethanolamine. Phosphatidylserine <=> Phosphatidylethanolamine + CO2 (R02055, EC 4.1.1.65). Catalysed by phosphatidylserine decarboxylase: psd (FM020_16360).

Further reactions:
- 1,2-Diacyl-sn-glycerol => Phosphatidate. ATP + 1,2-Diacyl-sn-glycerol <=> ADP + Phosphatidate (R02240, EC 2.7.1.107). Catalysed by diacylglycerol kinase (ATP): FM020_03390.
- Phosphatidylcholine => 1-Acyl-sn-glycero-3-phosphocholine. Phosphatidylcholine + H2O <=> 1-Acyl-sn-glycero-3-phosphocholine + Fatty acid (R01315, EC 3.1.1.4). Catalysed by phospholipase A1/A2: FM020_08705.
- Phosphatidylcholine => 2-Acyl-sn-glycero-3-phosphocholine. Phosphatidylcholine + H2O <=> 2-Acyl-sn-glycero-3-phosphocholine + Fatty acid (R01316, EC 3.1.1.32). Catalysed by phospholipase A1/A2: FM020_08705.
- sn-Glycero-3-phosphocholine => sn-Glycerol 3-phosphate + Choline. sn-Glycero-3-phosphocholine + H2O <=> Choline + sn-Glycerol 3-phosphate (R01030, EC 3.1.4.46). Catalysed by glycerophosphoryl diester phosphodiesterase: FM020_13240.
- sn-Glycerol 3-phosphate <=> Glycerone phosphate. sn-Glycerol 3-phosphate + NAD+ <=> Glycerone phosphate + NADH + H+ (R00842, EC 1.1.1.94). Catalysed by glycerol-3-phosphate dehydrogenase (NAD(P)+): FM020_09630.
- sn-Glycerol 3-phosphate <=> Glycerone phosphate. sn-Glycerol 3-phosphate + NADP+ <=> Glycerone phosphate + NADPH + H+ (R00844, EC 1.1.1.94). Catalysed by glycerol-3-phosphate dehydrogenase (NAD(P)+): FM020_09630.
- sn-Glycerol 3-phosphate <=> Glycerone phosphate. sn-Glycerol 3-phosphate + FAD <=> Glycerone phosphate + FADH2 (R00848, EC 1.1.5.3). Catalysed by glycerol-3-phosphate dehydrogenase: FM020_03355.
- sn-Glycerol 3-phosphate => 1-Acyl-sn-glycerol 3-phosphate. sn-Glycerol 3-phosphate + Acyl-CoA <=> 1-Acyl-sn-glycerol 3-phosphate + CoA (R00851, EC 2.3.1.15). Catalysed by glycerol-3-phosphate O-acyltransferase: plsB (FM020_00980), plsB (FM020_07940).
- Phosphatidylserine => 2-Acyl-sn-glycero-3-phosphoserine. Phosphatidylserine + H2O <=> 2-Acyl-sn-glycero-3-phosphoserine + Fatty acid (R04034, EC 3.1.1.32). Catalysed by phospholipase A1/A2: FM020_08705.
- Ethanolamine <=> Acetaldehyde. Ethanolamine <=> Acetaldehyde + Ammonia (R00749, EC 4.3.1.7). Catalysed by ethanolamine ammonia-lyase large subunit: FM020_12225; ethanolamine ammonia-lyase small subunit: FM020_12220.
- Phosphatidylethanolamine => 1-Acyl-sn-glycero-3-phosphoethanolamine. Phosphatidylethanolamine + H2O <=> 1-Acyl-sn-glycero-3-phosphoethanolamine + Fatty acid (R02053, EC 3.1.1.4). Catalysed by phospholipase A1/A2: FM020_08705.
- sn-Glycero-3-phosphoethanolamine => Ethanolamine + sn-Glycerol 3-phosphate. sn-Glycero-3-phosphoethanolamine + H2O <=> Ethanolamine + sn-Glycerol 3-phosphate (R01470, EC 3.1.4.46). Catalysed by glycerophosphoryl diester phosphodiesterase: FM020_13240.
- Phosphatidylethanolamine => 2-Acyl-sn-glycero-3-phosphoethanolamine. Phosphatidylethanolamine + H2O <=> 2-Acyl-sn-glycero-3-phosphoethanolamine + Fatty acid (R02054, EC 3.1.1.32). Catalysed by phospholipase A1/A2: FM020_08705.
- CDP-diacylglycerol => Phosphatidylglycerophosphate. CDP-diacylglycerol + sn-Glycerol 3-phosphate <=> CMP + Phosphatidylglycerophosphate (R01801, EC 2.7.8.5). Catalysed by CDP-diacylglycerol---glycerol-3-phosphate 3-phosphatidyltransferase: pgsA (FM020_14490).
- Phosphatidylglycerophosphate => Phosphatidylglycerol. Phosphatidylglycerophosphate + H2O <=> Phosphatidylglycerol + Orthophosphate (R02029, EC 3.1.3.27). Catalysed by phosphatidylglycerophosphatase A: FM020_15450.
- Phosphatidylglycerol => Cardiolipin. Phosphatidylglycerol + Phosphatidylethanolamine <=> Cardiolipin + Ethanolamine (R11062, EC 2.7.8.-). Catalysed by cardiolipin synthase C: FM020_07845, FM020_12975.

Modules complete in this genome:
- Phosphatidylethanolamine (PE) biosynthesis, PA => PS => PE (M00093)
